A KEGG organism pathway
Organism: Anser brachyrhynchus (Pink-footed goose)
Derived from the reference map by orthology, which does not show that the pathway is active here.
Only part of this genome's gene assignments is listed here.

Reactions
* L-Cysteate => Taurine. L-Cysteate <=> Taurine + CO2 (R01682, EC 4.1.1.15). Catalysed by glutamate decarboxylase: GAD2 (308191159), GAD1 (308198497).
* Taurine => 5-L-Glutamyl-taurine. (5-L-Glutamyl)-peptide + Taurine <=> Peptide + 5-L-Glutamyl-taurine (R01687, EC 2.3.2.2). Catalysed by gamma-glutamyltranspeptidase / glutathione hydrolase / leukotriene-C4 hydrolase: GGT5 (308179600), GGT1 (308179605).
* 3-Sulfino-L-alanine => Hypotaurine. 3-Sulfino-L-alanine <=> Hypotaurine + CO2 (R02466, EC 4.1.1.15). Catalysed by glutamate decarboxylase: GAD2, GAD1.

The pathway described above: Taurine and hypotaurine metabolism - Anser brachyrhynchus (Pink-footed goose)
KEGG pathway abrc00430
Class: Metabolism > Metabolism of other amino acids
